Organism: Solanum lycopersicum
Source: MapMan bin assignment (PLAZA 5.0)

Protein factor (2):
Solyc02g084520.3, LOC101248841

SiRNA-binding factor (3):
- AGO2A (argonaute 2A)
- AGO3 (Argonaute 3)
- Solyc02g069270.2

MapMan bin: Chromatin organisation > DNA methylation > RNA-directed DNA methylation (RdDM) pathway > non-canonical RdDM pathway
Identifier: 12.5.1.15
Parent bin: Chromatin organisation > DNA methylation > RNA-directed DNA methylation (RdDM) pathway
Child terms with annotated genes: Chromatin organisation > DNA methylation > RNA-directed DNA methylation (RdDM) pathway > non-canonical RdDM pathway > protein factor (NERD) (2); Chromatin organisation > DNA methylation > RNA-directed DNA methylation (RdDM) pathway > non-canonical RdDM pathway > siRNA-binding factor (AGO2) (3)
